Organism: Kitasatospora aureofaciens. Proteins placed by automatic annotation (unreviewed entries).

Member: aconitate hydratase (EC 4.2.1.3). Genes: HS99_0037665 (A0A1E7MZF2)
  citrate = D-threo-isocitrate [RHEA:10336]
Member: 3-isopropylmalate dehydratase (EC 4.2.1.33). Genes: leuC (HS99_0015085, A0A1E7MW02), leuC (HS99_0037965, A0A1E7MZU0)
  (2R,3S)-3-isopropylmalate = (2S)-2-isopropylmalate [RHEA:32287]

Pathway: propanoate degradation (organic acid metabolism) in Kitasatospora aureofaciens.
